Type IV secretion system in Wenzhouxiangella marina KCTC 42284

Genome GCF_001187785.1 (Gammaproteobacteria); 1 of 18 orthologous groups present.

- VirD4, Type IV secretion/DNA transfer system ATPase VirD4/TraG/TraD (COG3505): WM2015_RS04985 (WP_049725013.1, 459 aa), WM2015_RS05020 (WP_082169465.1, 474 aa)
Not found in this genome: VirB1 (COG6031), VirB2 (COG3838), VirB3 (COG3702), VirB4 (COG3451), VirB5 (COG6032), VirB6 (COG3704), VirB7 (COG6033), VirB8 (COG3736), VirB9 (COG3504), VirB10 (COG2948), VirB11 (COG0630), VirD2 (COG3843), VirJ (COG3946), TraF (COG4959), TrbD (COG5268), TrbF (COG3701), TrbL (COG3846)
